A KEGG organism pathway
Organism: Acidobacterium capsulatum (Prokaryotes > Bacteria > Acidobacteriota > Acidobacterium)
The steps and any description are KEGG's general ones. This genome's genes are matched to them by orthology.

Reactions:
  Trinitrotoluene => 4-Hydroxylamino-2,6-dinitrotoluene. Trinitrotoluene + 2 NADPH + 2 H+ <=> 4-Hydroxylamino-2,6-dinitrotoluene + 2 NADP+ + H2O (R08014, EC 1.-.-.-). Catalysed by N-ethylmaleimide reductase: ACP_1283.
  2,4-Diamino-6-nitrotoluene <=> 2,4-Diamino-6-hydroxylaminotoluene (R08034, EC 1.12.99.6). Catalysed by hydrogenase large subunit: ACP_3053; hydrogenase small subunit: ACP_3052.
  Trinitrotoluene => 4-Hydroxylamino-2,6-dinitrotoluene. Trinitrotoluene + 2 NADH + 2 H+ <=> 4-Hydroxylamino-2,6-dinitrotoluene + 2 NAD+ + H2O (R08017, EC 1.-.-.-). Catalysed by N-ethylmaleimide reductase: ACP_1283.
  Trinitrotoluene => 2-Hydroxylamino-4,6-dinitrotoluene. Trinitrotoluene + 2 NADH + 2 H+ <=> 2-Hydroxylamino-4,6-dinitrotoluene + 2 NAD+ + H2O (R08042, EC 1.-.-.-). Catalysed by N-ethylmaleimide reductase: ACP_1283.

The pathway described above: Nitrotoluene degradation - Acidobacterium capsulatum
KEGG pathway aca00633
Class: Metabolism > Xenobiotics biodegradation and metabolism
